Organism: Flavobacterium kingsejongi. Proteins placed by automatic annotation (unreviewed entries).

Sub-pathway: protoheme from protoporphyrin-IX
Step 1 of 1: protoporphyrin ferrochelatase (EC 4.98.1.1); coproporphyrin ferrochelatase (EC 4.99.1.9). Genes: hemH (FK004_05005, A0A2S1LLM1)
  heme b + 2 H(+) = protoporphyrin IX + Fe(2+) [RHEA:22584]
  Fe-coproporphyrin III + 2 H(+) = coproporphyrin III + Fe(2+) [RHEA:49572]

Pathway: protoheme biosynthesis (porphyrin-containing compound metabolism) in Flavobacterium kingsejongi.
